AGORA2 Proteus vulgaris NCTC13145: Urea cycle
Organism: Proteus vulgaris NCTC13145
6 reactions and 13 genes.
Reactions are grouped by the subsystem they have in other AGORA2 strains.

reaction | equation | compartment | EC | gene rule | PMID
ACGS: N-acetylglutamate synthase | Acetyl-CoA + L-glutamate => N-acetyl-L-glutamate(2-) + CoA + H+ | cytoplasm | 2.3.1.1 | Proteus_vulgaris_NCTC13145__.RAST.CDS.4050 or Proteus_vulgaris_NCTC13145__.RAST.CDS.1010 or Proteus_vulgaris_NCTC13145__.RAST.CDS.1011 | -
ACODAr: Acetylornithine deacetylase, reversible | N(2)-acetyl-L-ornithine + H2O <=> Acetate + Ornithine | cytoplasm | 3.5.1.14, 3.5.1.16 | Proteus_vulgaris_NCTC13145__.RAST.CDS.2156 or Proteus_vulgaris_NCTC13145__.RAST.CDS.1868 | -
OCBT: ornithine carbamoyltransferase | Carbamoyl phosphate + Ornithine <=> L-citrulline + H+ + phosphate | cytoplasm | 2.1.3.3 | Proteus_vulgaris_NCTC13145__.RAST.CDS.2102 or Proteus_vulgaris_NCTC13145__.RAST.CDS.2170 or Proteus_vulgaris_NCTC13145__.RAST.CDS.2101 | -
ORNDC: Ornithine Decarboxylase | H+ + Ornithine => CO2 + Putrescine | cytoplasm | 4.1.1.17 | Proteus_vulgaris_NCTC13145__.RAST.CDS.852 or Proteus_vulgaris_NCTC13145__.RAST.CDS.850 or Proteus_vulgaris_NCTC13145__.RAST.CDS.851 or Proteus_vulgaris_NCTC13145__.RAST.CDS.849 | -
AGPR: N-acetyl-g-glutamyl-phosphate reductase | 2-acetamido-5-oxopentanoate + NADP+ + phosphate <=> N-acetyl-L-gamma-glutamyl phosphate(3-) + H+ + NADPH | cytoplasm | 1.2.1.38 | Proteus_vulgaris_NCTC13145__.RAST.CDS.1869 | -
G5SADs: L-Glutamate 5-Semialdehyde Dehydratase (Spontaneous) | L-Glutamate 5-semialdehyde => 1-Pyrroline-5-carboxylate + H2O + H+ | cytoplasm | - | - | -